# N-Glycan biosynthesis - Theileria orientalis
KEGG pathway tot00510
Organism: Theileria orientalis (Eukaryotes > Protists > Alveolates > Apicomplexans)
Genes are placed on KEGG's reference pathway by orthology. The organism may not use every step.
Class: Metabolism > Glycan biosynthesis and metabolism

Reactions:
- Dolichyl phosphate => N-Acetyl-D-glucosaminyldiphosphodolichol. UDP-N-acetyl-alpha-D-glucosamine + Dolichyl phosphate <=> UMP + N-Acetyl-D-glucosaminyldiphosphodolichol (R05969, EC 2.7.8.15). Catalysed by UDP-N-acetylglucosamine--dolichyl-phosphate N-acetylglucosaminephosphotransferase: TOT_010000110.
- N-Acetyl-D-glucosaminyldiphosphodolichol => N,N'-Chitobiosyldiphosphodolichol. UDP-N-acetyl-D-glucosamine + N-Acetyl-D-glucosaminyldiphosphodolichol <=> UDP + N,N'-Chitobiosyldiphosphodolichol (R05970, EC 2.4.1.141). Catalysed by beta-1,4-N-acetylglucosaminyltransferase: TOT_020000504.
- Dolichol => Dolichyl phosphate. CTP + Dolichol <=> CDP + Dolichyl phosphate (R01018, EC 2.7.1.108). Catalysed by dolichol kinase: TOT_020000682.
- GDP-mannose + Dolichyl phosphate => Dolichyl phosphate D-mannose. GDP-mannose + Dolichyl phosphate <=> GDP + Dolichyl phosphate D-mannose (R01009, EC 2.4.1.83). Catalysed by dolichol-phosphate mannosyltransferase: TOT_020000854; dolichol-phosphate mannosyltransferase subunit 3: TOT_040000384.
- Polyprenol => Dolichol. Dolichol + NADP+ <=> Polyprenol + NADPH + H+ (R12299, EC 1.3.1.94). Catalysed by 3-oxo-5-alpha-steroid 4-dehydrogenase 3 / polyprenol reductase: TOT_040000692.
- ditrans,polycis-Polyprenal => Dolichal. Dolichal + NADP+ <=> ditrans,polycis-Polyprenal + NADPH + H+ (R13444, EC 1.3.1.94). Catalysed by 3-oxo-5-alpha-steroid 4-dehydrogenase 3 / polyprenol reductase: TOT_040000692.
